# Coenzyme metabolism > iron-sulfur cluster assembly machinery > plastidial SUF system > assembly phase > SUF-SE sulfur transfer complex

Organism: Beta vulgaris subsp. vulgaris
Source: MapMan bin assignment (MapMan store resource 534)

Coenzyme metabolism > iron-sulfur cluster assembly machinery > plastidial SUF system > assembly phase > SUF-SE sulfur transfer complex > cysteine desulfurase component NFS2 (2):
bv4_074140_fyuo, bv1_018170_mkfc

Coenzyme metabolism > iron-sulfur cluster assembly machinery > plastidial SUF system > assembly phase > SUF-SE sulfur transfer complex > cysteine desulfurase activator component SUF-E2/3 (2):
bv6_146980_nfrq, bv_009200_sruu

Identifier: 7.11.1.1.2
Parent bin: Coenzyme metabolism > iron-sulfur cluster assembly machinery > plastidial SUF system > assembly phase
Child terms with annotated genes: Coenzyme metabolism > iron-sulfur cluster assembly machinery > plastidial SUF system > assembly phase > SUF-SE sulfur transfer complex > cysteine desulfurase component NFS2 (2); Coenzyme metabolism > iron-sulfur cluster assembly machinery > plastidial SUF system > assembly phase > SUF-SE sulfur transfer complex > cysteine desulfurase activator component SUF-E2/3 (2)
